One subsystem of EMBL GEMs Listeria aquatica FSL S10 1188, a genome-scale metabolic model of Listeria aquatica FSL S10 1188: 5 reactions and 1 gene.
The model file names no subsystems; reactions are grouped by the subsystem or pathway that their identifiers have in BiGG, VMH, KEGG or MetaCyc, so a group may be only a fragment of its pathway.

1. Benzoate CoA ligase, EC 6.2.1.25
   ATP + Coenzyme A + 4 H+ + Benzoate → AMP + Diphosphate + Benzoyl-CoA  (cytosol)
   Genes: WP_036071545.1

2. Benzoylsuccinyl-CoA thiolase
   Coenzyme A + 4 H+ + O-Succinylbenzoyl-CoA ⇌ Succinyl-CoA + Benzoyl-CoA  (cytosol)

3. Succinyl:benzoate CoA transferase
   4 H+ + Succinyl-CoA + Benzoate ⇌ Succinate + Benzoyl-CoA  (cytosol)

4. Succinyl:4-hydroxybenzoate CoA transferase
   4-Hydroxybenzoate + Succinyl-CoA ⇌ Succinate + 4 hydroxybenoyl CoA  (cytosol)

5. 4-hydroxybenzoate--coenzyme A ligase, EC 6.2.1.27
   4-Hydroxybenzoate + ATP + Coenzyme A → AMP + Diphosphate + 4 hydroxybenoyl CoA  (cytosol)
   Genes: WP_036071545.1

Subsystem: Aromatic Compound degradation